AGORA2 Pseudomonas stutzeri ATCC 17588 LMG 11199: genome-scale metabolic model of Pseudomonas stutzeri ATCC 17588 LMG 11199 (version 2.01)
AGORA2 reconstructs the metabolism of human-associated microbes: drafts from KBase/ModelSEED refined with the DEMETER pipeline (Heinken et al. 2023, PMID 36658342).

The model has 1441 reactions, 1260 metabolites and 788 genes. Metabolites by compartment: cytoplasm 988, extracellular 136, periplasm 136.
Reactions are grouped by the subsystem they have in other AGORA2 strains.

Subsystems (reactions, genes):
- Transport, periplasmatic: 276, 0
- Exchange/demand reaction: 151, 93
- Glycerophospholipid metabolism: 139, 19
- Fatty acid synthesis: 127, 16
- Nucleotide interconversion: 54, 28
- Valine, leucine, and isoleucine metabolism: 36, 30
- Lipopolysaccharide biosynthesis: 30, 16
- Arginine and proline metabolism: 28, 30
- Glycolysis/gluconeogenesis: 27, 37
- Citric acid cycle: 24, 24
- Folate metabolism: 23, 20
- Cell wall biosynthesis: 23, 18
- Ubiquinone and other terpenoid-quinone biosynthesis: 21, 8
- Pentose phosphate pathway: 20, 23
- Vitamin B12 metabolism: 19, 21
- Methionine and cysteine metabolism: 18, 20
- Peptide metabolism: 18, 3
- Glycine, serine, alanine, and threonine metabolism: 18, 26
- Respiration: 18, 24
- Phenylalanine metabolism: 17, 21
- Terpenoid backbone biosynthesis: 16, 7
- Biotin metabolism: 15, 7
- Starch and sucrose metabolism: 14, 9
- NAD metabolism: 14, 12
- Thiamine metabolism: 13, 14
- Histidine metabolism: 13, 16
- Purine synthesis: 12, 12
- Vitamin B2 metabolism: 12, 10
- Nitrogen metabolism: 12, 7
- Vitamin B6 metabolism: 10, 13
- CoA synthesis: 10, 10
- Glutamate metabolism: 10, 11
- Benzoate degradation: 9, 10
- Butanoate metabolism: 9, 13
- Lysine metabolism: 9, 8
- Pyruvate metabolism: 9, 20
- Fatty acid oxidation: 9, 9
- Pyrimidine synthesis: 9, 18
- Glutathione metabolism: 8, 9
- Propanoate metabolism: 8, 11
- Tryptophan metabolism: 8, 14
- Alanine and aspartate metabolism: 8, 14
- Fructose and mannose metabolism: 8, 9
- Heme synthesis: 7, 3
- Glyoxylate and dicarboxylate metabolism: 7, 17
- Aminosugar metabolism: 7, 10
- Urea cycle: 6, 7
- Sulfur metabolism: 6, 10
- Drug metabolism: 6, 2
- Unassigned: 6, 7
- Tyrosine metabolism: 5, 11
- Purine catabolism: 5, 8
- Pyrimidine catabolism: 5, 5
- Beta-alanine metabolism: 4, 4
- Ascorbate and aldarate metabolism: 4, 4
- Cholesterol metabolism: 4, 3
- Pentose and glucuronate interconversions: 3, 3
- Naphthalene degradation: 3, 1
- Others: 3, 7
- Inositol phosphate metabolism: 3, 2
- ROS detoxification: 3, 6
- Polycyclic aromatic hydrocarbon degradation: 2, 1
- Nucleotide salvage pathway: 2, 2
- Transport, extracellular: 2, 4
- Nucleotide sugar metabolism: 2, 0
- Galactose metabolism: 2, 5
- tRNA Charging: 2, 1
- Tetrahydrobiopterin metabolism: 2, 3
- Carbon fixation pathways in prokaryotes: 1, 1
- Aminobenzoate degradation: 1, 2
- Biosynthesis of siderophore group nonribosomal peptides: 1, 3
- Squalene and cholesterol synthesis: 1, 1
- Oxidative phosphorylation: 1, 1
- Lipoate metabolism: 1, 1
- Selenoamino acid metabolism: 1, 1
- Reactions with no subsystem: 1, 0